# Peroxisome - Kitasatospora camelliae
KEGG pathway kcm04146
Organism: Kitasatospora camelliae (Prokaryotes > Bacteria > Actinomycetota > Kitasatospora)
Derived from the reference map by orthology, which does not show that the pathway is active here.
Only part of this genome's gene assignments is listed here.
Class: Cellular Processes > Transport and catabolism

Genes:
  ABWK59_08660: CaiB/BaiF CoA-transferase family protein [K01796; EC 5.1.99.4]
  nudC (ABWK59_21440): NAD+ diphosphatase [K03426; EC 3.6.1.22]
